Tetrahydrofolate interconversion in Spirosoma radiotolerans

Class: One-carbon metabolism. Proteins placed by automatic annotation (unreviewed entries).

Member: glycine hydroxymethyltransferase (EC 2.1.2.1). Genes: glyA (SD10_00370, A0A0E4A0Q3)
  (6R)-5,10-methylene-5,6,7,8-tetrahydrofolate + glycine + H2O = (6S)-5,6,7,8-tetrahydrofolate + L-serine [RHEA:15481]
Member: methylenetetrahydrofolate reductase (NADH) (EC 1.5.1.54); methylenetetrahydrofolate reductase [NAD(P)H] (EC 1.5.1.20). Genes: SD10_13410 (A0A0E3ZWJ6)
  (6S)-5-methyl-5,6,7,8-tetrahydrofolate + NAD(+) = (6R)-5,10-methylene-5,6,7,8-tetrahydrofolate + NADH + H(+) [RHEA:19821]
Member: methenyltetrahydrofolate cyclohydrolase (EC 3.5.4.9); methylenetetrahydrofolate dehydrogenase (NADP(+)) (EC 1.5.1.5). Genes: folD (SD10_13750, A0A0E3ZWR5)
  (6R)-5,10-methenyltetrahydrofolate + H2O = (6R)-10-formyltetrahydrofolate + H(+) [RHEA:23700]
  (6R)-5,10-methylene-5,6,7,8-tetrahydrofolate + NADP(+) = (6R)-5,10-methenyltetrahydrofolate + NADPH [RHEA:22812]
